# Lipid metabolism > lipid degradation > phospholipase activities > phospholipase A1 activities > phospholipase A1 (PA-PLA1)

Organism: Triticum aestivum
Source: MapMan bin assignment (PLAZA 5.0)

Genes assigned to this bin (3):
- LOC123147604 (phospholipase SGR2)
- LOC123156023 (phospholipase SGR2)
- LOC123164600 (phospholipase SGR2)

Identifier: 5.7.2.1.2
Parent bin: Lipid metabolism > lipid degradation > phospholipase activities > phospholipase A1 activities
